MapMan bin: Phytohormone action > abscisic acid > biosynthesis > neoxanthin synthase (ABA4)
Species: Eucalyptus grandis
Database: MapMan bin assignment (PLAZA 5.0)
Identifier: 11.1.1.2
Parent bin: Phytohormone action > abscisic acid > biosynthesis

Genes assigned to this bin (2):
- LOC104449431 (protein ABA DEFICIENT 4, chloroplastic)
- LOC104449430 (protein ABA DEFICIENT 4, chloroplastic)
